Organism: Spirodela polyrhiza
Source: MapMan bin assignment (MapMan store resource 545)

Genes assigned to this bin (1):
- spipo8g0017800

MapMan bin: Vesicle trafficking > anterograde trafficking > Coat protein II (COPII) coatomer machinery > coat protein complex > scaffolding component Sec31
Identifier: 22.1.1.1.2
Parent bin: Vesicle trafficking > anterograde trafficking > Coat protein II (COPII) coatomer machinery > coat protein complex
